Organism: Bos taurus
EC: 6.2.1.3

## Reactions catalysed
Palmitic acid + Adenosine triphosphate + Coenzyme A => Palmityl-CoA + Adenosine monophosphate + Pyrophosphate
Phytanic acid + Adenosine triphosphate + Coenzyme A => Phytanoyl-CoA + Adenosine diphosphate + Pyrophosphate
Adenosine triphosphate + Pristanic acid + Coenzyme A => Adenosine diphosphate + Pristanoyl-CoA + Pyrophosphate
Hexacosanoic acid + Adenosine triphosphate + Coenzyme A => Hexacosanoyl-CoA  + Adenosine diphosphate
Tetracosanoic acid + Adenosine triphosphate + Coenzyme A => Tetracosanoyl-CoA   + Adenosine diphosphate
Stearic acid + Coenzyme A + Adenosine triphosphate => Stearoyl-CoA + Pyrophosphate + Adenosine monophosphate

## Function
Mediates activation of long-chain fatty acids for both synthesis of cellular lipids, and degradation via beta-oxidation. Able to activate long-chain fatty acids. Can activate diverse saturated, monosaturated and polyunsaturated fatty acids (By similarity).

Enzyme or complex: Long-chain-fatty-acid--CoA ligase 1 (Long-chain-fatty-acid--CoA ligase ACSBG1, ACSBG1, UniProt Q58CT3)